# A0A8I6ARY2
Organism: Rattus norvegicus (translated from human by orthology)
Identifier: A0A8I6ARY2

Regulation collected from pathway and interaction resources:
- Foxp3 regulates transcription of A0A8I6ARY2 [HTRIdb; PMID 20554955]
- Binding partners, no direction known: A6IKI3 [HPRD, SPIKE; PMID 16169070]; Ascc2 [HPRD, SPIKE; PMID 16169070]; Calcoco1 [HPRD, SPIKE; PMID 16169070, 16713569]; Cct5 [HPRD, SPIKE; PMID 16169070]; Cdkn2d [HPRD, SPIKE; PMID 16189514]; Dhx29 [HPRD, SPIKE; PMID 16169070]; Fbl [HPRD, SPIKE; PMID 16169070]; Gps1 [HPRD, SPIKE; PMID 16169070]; Gtf3c1 [HPRD, SPIKE; PMID 16169070]; Optn [HINT, HPRD, IntAct, Lit-BM-17, SPIKE; PMID 22854040, 16189514]; Rab1A [HPRD, SPIKE; PMID 16169070]; Slc1a5 [HPRD, SPIKE; PMID 16169070]